Purine metabolism - Papaver somniferum (opium poppy)
KEGG pathway psom00230
Organism: Papaver somniferum (opium poppy) (Eukaryotes > Plants > Eudicots > Poppy family)
Genes are placed on KEGG's reference pathway by orthology. The organism may not use every step.
Class: Metabolism > Nucleotide metabolism

De novo purine biosynthesis, PRPP + glutamine => IMP (module M00048, complete in this genome)
1) 5-Phospho-alpha-D-ribose 1-diphosphate + L-Glutamine => 5-Phosphoribosylamine. 5-Phosphoribosylamine + Diphosphate + L-Glutamate <=> L-Glutamine + 5-Phospho-alpha-D-ribose 1-diphosphate + H2O (R01072, EC 2.4.2.14). Catalysed by amidophosphoribosyltransferase: 113283092, 113297408, 113299801, 113301994, 113303712, 113319416.
2) 5-Phosphoribosylamine => 5'-Phosphoribosylglycinamide. ATP + 5-Phosphoribosylamine + Glycine <=> ADP + Orthophosphate + 5'-Phosphoribosylglycinamide (R04144, EC 6.3.4.13). Catalysed by phosphoribosylamine---glycine ligase: 113302143, 113356357.
3) 5'-Phosphoribosylglycinamide => 5'-Phosphoribosyl-N-formylglycinamide. 10-Formyltetrahydrofolate + 5'-Phosphoribosylglycinamide <=> Tetrahydrofolate + 5'-Phosphoribosyl-N-formylglycinamide (R04325, EC 2.1.2.2). Catalysed by phosphoribosylglycinamide formyltransferase: 113310005, 113320482.
4) 5'-Phosphoribosyl-N-formylglycinamide => 2-(Formamido)-N1-(5'-phosphoribosyl)acetamidine. ATP + 5'-Phosphoribosyl-N-formylglycinamide + L-Glutamine + H2O <=> ADP + Orthophosphate + 2-(Formamido)-N1-(5'-phosphoribosyl)acetamidine + L-Glutamate (R04463, EC 6.3.5.3). Catalysed by phosphoribosylformylglycinamidine synthase: 113275214, 113305053, 113343850.
5) 2-(Formamido)-N1-(5'-phosphoribosyl)acetamidine => Aminoimidazole ribotide. ATP + 2-(Formamido)-N1-(5'-phosphoribosyl)acetamidine <=> ADP + Orthophosphate + Aminoimidazole ribotide (R04208, EC 6.3.3.1). Catalysed by phosphoribosylformylglycinamidine cyclo-ligase: 113287048, 113288559.
6) Aminoimidazole ribotide => 5-Carboxyamino-1-(5-phospho-D-ribosyl)imidazole. Reaction R07404. No gene is listed for this step.
7) 5-Carboxyamino-1-(5-phospho-D-ribosyl)imidazole <=> 1-(5-Phospho-D-ribosyl)-5-amino-4-imidazolecarboxylate. Reaction R07405. No gene is listed for this step.
Alternative to steps 6-7: Aminoimidazole ribotide <=> 1-(5-Phospho-D-ribosyl)-5-amino-4-imidazolecarboxylate. 1-(5-Phospho-D-ribosyl)-5-amino-4-imidazolecarboxylate <=> Aminoimidazole ribotide + CO2 (R04209, EC 4.1.1.21). Catalysed by phosphoribosylaminoimidazole carboxylase: 113289538, 113297995, 113305505, 113356177, 113359473.
8) 1-(5-Phospho-D-ribosyl)-5-amino-4-imidazolecarboxylate <=> 1-(5'-Phosphoribosyl)-5-amino-4-(N-succinocarboxamide)-imidazole. ATP + 1-(5-Phospho-D-ribosyl)-5-amino-4-imidazolecarboxylate + L-Aspartate <=> ADP + Orthophosphate + 1-(5'-Phosphoribosyl)-5-amino-4-(N-succinocarboxamide)-imidazole (R04591, EC 6.3.2.6). Catalysed by phosphoribosylaminoimidazole-succinocarboxamide synthase: 113283982, 113315453, 113334908.
9) 1-(5'-Phosphoribosyl)-5-amino-4-(N-succinocarboxamide)-imidazole <=> 1-(5'-Phosphoribosyl)-5-amino-4-imidazolecarboxamide. 1-(5'-Phosphoribosyl)-5-amino-4-(N-succinocarboxamide)-imidazole <=> Fumarate + 1-(5'-Phosphoribosyl)-5-amino-4-imidazolecarboxamide (R04559, EC 4.3.2.2). Catalysed by adenylosuccinate lyase: 113281584, 113310128, 113323659.
10) 1-(5'-Phosphoribosyl)-5-amino-4-imidazolecarboxamide => 1-(5'-Phosphoribosyl)-5-formamido-4-imidazolecarboxamide. 10-Formyltetrahydrofolate + 1-(5'-Phosphoribosyl)-5-amino-4-imidazolecarboxamide <=> Tetrahydrofolate + 1-(5'-Phosphoribosyl)-5-formamido-4-imidazolecarboxamide (R04560, EC 2.1.2.3). Catalysed by phosphoribosylaminoimidazolecarboxamide formyltransferase / IMP cyclohydrolase: 113284117, 113316657.
11) 1-(5'-Phosphoribosyl)-5-formamido-4-imidazolecarboxamide <=> IMP. IMP + H2O <=> 1-(5'-Phosphoribosyl)-5-formamido-4-imidazolecarboxamide (R01127, EC 3.5.4.10). Catalysed by phosphoribosylaminoimidazolecarboxamide formyltransferase / IMP cyclohydrolase: 113284117, 113316657.

Guanine ribonucleotide biosynthesis, IMP => GDP,GTP (module M00050, complete in this genome)
1) IMP => Xanthosine 5'-phosphate. IMP + NAD+ + H2O <=> Xanthosine 5'-phosphate + NADH + H+ (R01130, EC 1.1.1.205). Catalysed by IMP dehydrogenase: 113281541, 113283003, 113296758.
2) Xanthosine 5'-phosphate => GMP. ATP + Xanthosine 5'-phosphate + Ammonia <=> AMP + Diphosphate + GMP (R01230, EC 6.3.5.2). Catalysed by GMP synthase (glutamine-hydrolysing): 113274544, 113304254. Alternatively: ATP + Xanthosine 5'-phosphate + L-Glutamine + H2O <=> AMP + Diphosphate + GMP + L-Glutamate (R01231, EC 6.3.5.2). Catalysed by GMP synthase (glutamine-hydrolysing): 113274544, 113304254.
3) GMP <=> GDP. ATP + GMP <=> ADP + GDP (R00332, EC 2.7.4.8). Catalysed by guanylate kinase: 113314416, 113320307, 113323399, 113340306.
4) GDP <=> GTP. ATP + GDP <=> ADP + GTP (R00330, EC 2.7.4.6). Catalysed by nucleoside-diphosphate kinase: 113276495, 113281551, 113296590, 113297275, 113299212, 113302576, 113313755, 113314362, 113326226, 113335377, 113353876, 113358472.

Adenine ribonucleotide biosynthesis, IMP => ADP,ATP (module M00049, complete in this genome)
1) IMP => N6-(1,2-Dicarboxyethyl)-AMP. GTP + IMP + L-Aspartate <=> GDP + Orthophosphate + N6-(1,2-Dicarboxyethyl)-AMP (R01135, EC 6.3.4.4). Catalysed by adenylosuccinate synthase: 113306816, 113330724, 113357147.
2) N6-(1,2-Dicarboxyethyl)-AMP => AMP. N6-(1,2-Dicarboxyethyl)-AMP <=> Fumarate + AMP (R01083, EC 4.3.2.2). Catalysed by adenylosuccinate lyase: 113281584, 113310128, 113323659.
3) AMP <=> ADP. ATP + AMP <=> 2 ADP (R00127, EC 2.7.4.3). Catalysed by adenylate kinase: 113276567, 113276584, 113277389, 113281488, 113282690, 113283366, 113307960, 113314318, 113318054, 113320422, 113320506, 113322447, 113331538, 113355935, 113356556; adenylate kinase: 113288417, 113308384, 113328362.
4) ADP <=> ATP. ATP + NDP <=> ADP + Nucleoside triphosphate (R00331, EC 2.7.4.6). Catalysed by nucleoside-diphosphate kinase: 113276495, 113281551, 113296590, 113297275, 113299212, 113302576, 113313755, 113314362, 113326226, 113335377, 113353876, 113358472.

Deoxyribonucleotide biosynthesis, ADP/GDP/CDP/UDP => dATP/dGTP/dCTP/dUTP (module M00053, complete in this genome)
1) ADP => dADP. dADP + Thioredoxin disulfide + H2O <=> Thioredoxin + ADP (R02017, EC 1.17.4.1). Catalysed by ribonucleoside-diphosphate reductase subunit M1: 113283524, 113287118, 113357203; ribonucleoside-diphosphate reductase subunit M2: 113276634, 113281533, 113355342.
2) dADP <=> dATP. ATP + dADP <=> ADP + dATP (R01137, EC 2.7.4.6). Catalysed by nucleoside-diphosphate kinase: 113276495, 113281551, 113296590, 113297275, 113299212, 113302576, 113313755, 113314362, 113326226, 113335377, 113353876, 113358472.
3) New starting compound: GDP => dGDP. dGDP + Thioredoxin disulfide + H2O <=> GDP + Thioredoxin (R02019, EC 1.17.4.1). Catalysed by ribonucleoside-diphosphate reductase subunit M1: 113283524, 113287118, 113357203; ribonucleoside-diphosphate reductase subunit M2: 113276634, 113281533, 113355342.
4) dGDP <=> dGTP. ATP + dGDP <=> ADP + dGTP (R01857, EC 2.7.4.6). Catalysed by nucleoside-diphosphate kinase: 113276495, 113281551, 113296590, 113297275, 113299212, 113302576, 113313755, 113314362, 113326226, 113335377, 113353876, 113358472.
5) New starting compound: CDP => dCDP. dCDP + Thioredoxin disulfide + H2O <=> Thioredoxin + CDP (R02024, EC 1.17.4.1). Catalysed by ribonucleoside-diphosphate reductase subunit M1: 113283524, 113287118, 113357203; ribonucleoside-diphosphate reductase subunit M2: 113276634, 113281533, 113355342.
6) dCDP => dCTP. ATP + dCDP <=> ADP + dCTP (R02326, EC 2.7.4.6). Catalysed by nucleoside-diphosphate kinase: 113276495, 113281551, 113296590, 113297275, 113299212, 113302576, 113313755, 113314362, 113326226, 113335377, 113353876, 113358472.
7) New starting compound: UDP => dUDP. dUDP + Thioredoxin disulfide + H2O <=> Thioredoxin + UDP (R02018, EC 1.17.4.1). Catalysed by ribonucleoside-diphosphate reductase subunit M1: 113283524, 113287118, 113357203; ribonucleoside-diphosphate reductase subunit M2: 113276634, 113281533, 113355342.
8) dUDP => dUTP. ATP + dUDP <=> ADP + dUTP (R02331, EC 2.7.4.6). Catalysed by nucleoside-diphosphate kinase: 113276495, 113281551, 113296590, 113297275, 113299212, 113302576, 113313755, 113314362, 113326226, 113335377, 113353876, 113358472.

Adenine ribonucleotide degradation, AMP => Urate (module M00958, partly present)
1) AMP => IMP. AMP + H2O <=> IMP + Ammonia (R00181, EC 3.5.4.6). Catalysed by AMP deaminase: 113310273, 113318644, 113321805, 113331411.
2) IMP => Inosine. IMP + H2O <=> Inosine + Orthophosphate (R01126, EC 3.1.3.5). Catalysed by 5'-nucleotidase: 113320210; 5'/3'-nucleotidase: 113295615, 113318309, 113333299.
3) From the substrate of step 1: AMP => Adenosine. AMP + H2O <=> Adenosine + Orthophosphate (R00183, EC 3.1.3.5). Catalysed by 5'-nucleotidase: 113320210; 5'/3'-nucleotidase: 113295615, 113318309, 113333299.
4) Adenosine => Inosine. Reaction R01560. No gene is listed for this step.
5) Inosine <=> Hypoxanthine. Reaction R01863. No gene is listed for this step.
6) Hypoxanthine => Xanthine. Hypoxanthine + NAD+ + H2O <=> Xanthine + NADH + H+ (R01768, EC 1.17.1.4). Catalysed by xanthine dehydrogenase/oxidase: 113320865, 113321339. Alternatively: Hypoxanthine + Oxygen + H2O <=> Xanthine + Hydrogen peroxide (R01769, EC 1.17.3.2). Catalysed by xanthine dehydrogenase/oxidase: 113320865, 113321339.
7) Xanthine => Urate. Xanthine + NAD+ + H2O <=> Urate + NADH + H+ (R02103, EC 1.17.1.4). Catalysed by xanthine dehydrogenase/oxidase: 113320865, 113321339. Alternatively: Xanthine + H2O + Oxygen <=> Urate + Hydrogen peroxide (R02107, EC 1.17.3.2). Catalysed by xanthine dehydrogenase/oxidase: 113320865, 113321339.

Purine degradation, xanthine => urea (module M00546, partly present)
1) Xanthine => Urate. Reaction R02103 (113320865, 113321339), as in step 7 of module M00958. Alternatively: Reaction R02107 (113320865, 113321339), as in step 7 of module M00958.
2) Urate => 5-Hydroxyisourate. Urate + Oxygen + H2O <=> 5-Hydroxyisourate + Hydrogen peroxide (R02106, EC 1.7.3.3). Catalysed by urate oxidase: 113313717, 113323856.
3) 5-Hydroxyisourate => 5-Hydroxy-2-oxo-4-ureido-2,5-dihydro-1H-imidazole-5-carboxylate. 5-Hydroxyisourate + H2O <=> 5-Hydroxy-2-oxo-4-ureido-2,5-dihydro-1H-imidazole-5-carboxylate (R06601, EC 3.5.2.17). Catalysed by 5-hydroxyisourate hydrolase / 2-oxo-4-hydroxy-4-carboxy-5-ureidoimidazoline decarboxylase: 113297371, 113302041.
4) 5-Hydroxy-2-oxo-4-ureido-2,5-dihydro-1H-imidazole-5-carboxylate => (S)-Allantoin. 5-Hydroxy-2-oxo-4-ureido-2,5-dihydro-1H-imidazole-5-carboxylate <=> (S)-Allantoin + CO2 (R06604, EC 4.1.1.97). Catalysed by 5-hydroxyisourate hydrolase / 2-oxo-4-hydroxy-4-carboxy-5-ureidoimidazoline decarboxylase: 113297371, 113302041.
5) (S)-Allantoin <=> Allantoate. (S)-Allantoin + H2O <=> Allantoate (R02425, EC 3.5.2.5). Catalysed by allantoinase: 113306645.
6) Allantoate <=> Urea. Reaction R02422. No gene is listed for this step.

Further reactions
GMP => Guanosine. GMP + H2O <=> Guanosine + Orthophosphate (R01227, EC 3.1.3.5). Catalysed by 5'-nucleotidase: 113320210; 5'/3'-nucleotidase: 113295615, 113318309, 113333299.
D-Ribose 5-phosphate => 5-Phospho-alpha-D-ribose 1-diphosphate. ATP + D-Ribose 5-phosphate <=> AMP + 5-Phospho-alpha-D-ribose 1-diphosphate (R01049, EC 2.7.6.1). Catalysed by ribose-phosphate pyrophosphokinase: 113313416, 113319101, 113321441, 113322171, 113329996.
1-(5'-Phosphoribosyl)-5-amino-4-imidazolecarboxamide <=> 5-Amino-4-imidazolecarboxyamide. 1-(5'-Phosphoribosyl)-5-amino-4-imidazolecarboxamide + Diphosphate <=> 5-Amino-4-imidazolecarboxyamide + 5-Phospho-alpha-D-ribose 1-diphosphate (R04378, EC 2.4.2.7). Catalysed by adenine phosphoribosyltransferase: 113283478, 113283479, 113297140, 113302406, 113356628, 113356665, 113356666.
Hypoxanthine => IMP. IMP + Diphosphate <=> Hypoxanthine + 5-Phospho-alpha-D-ribose 1-diphosphate (R01132, EC 2.4.2.8). Catalysed by hypoxanthine phosphoribosyltransferase: 113347436, 113357242.
dAMP <=> dADP. ATP + dAMP <=> ADP + dADP (R01547, EC 2.7.4.3). Catalysed by adenylate kinase: 113276567, 113276584, 113277389, 113281488, 113282690, 113283366, 113307960, 113314318, 113318054, 113320422, 113320506, 113322447, 113331538, 113355935, 113356556; adenylate kinase: 113288417, 113308384, 113328362.
dAMP <=> Deoxyadenosine. dAMP + H2O <=> Deoxyadenosine + Orthophosphate (R02088, EC 3.1.3.5, 3.1.3.89). Catalysed by 5'-nucleotidase: 113320210; 5'/3'-nucleotidase: 113295615, 113318309, 113333299; 5'-deoxynucleotidase: 113277784, 113298470, 113302971, 113355977.
Adenine => 8-Hydroxyadenine. Adenine + NAD+ + H2O <=> 8-Hydroxyadenine + NADH + H+ (R12987, EC 1.17.1.4). Catalysed by xanthine dehydrogenase/oxidase: 113320865, 113321339.
8-Hydroxyadenine => 2,8-Dihydroxyadenine. 8-Hydroxyadenine + NAD+ + H2O <=> 2,8-Dihydroxyadenine + NADH + H+ (R12988, EC 1.17.1.4). Catalysed by xanthine dehydrogenase/oxidase: 113320865, 113321339.
8-Hydroxyadenine => 2,8-Dihydroxyadenine. 8-Hydroxyadenine + H2O + Oxygen <=> 2,8-Dihydroxyadenine + Hydrogen peroxide (R12990, EC 1.17.3.2). Catalysed by xanthine dehydrogenase/oxidase: 113320865, 113321339.
Adenine => 8-Hydroxyadenine. Adenine + H2O + Oxygen <=> 8-Hydroxyadenine + Hydrogen peroxide (R12989, EC 1.17.3.2). Catalysed by xanthine dehydrogenase/oxidase: 113320865, 113321339.
AMP <=> Adenine. AMP + Diphosphate <=> Adenine + 5-Phospho-alpha-D-ribose 1-diphosphate (R00190, EC 2.4.2.7). Catalysed by adenine phosphoribosyltransferase: 113283478, 113283479, 113297140, 113302406, 113356628, 113356665, 113356666.
Adenosine <=> AMP. ATP + Adenosine <=> ADP + AMP (R00185, EC 2.7.1.20). Catalysed by adenosine kinase: 113309883, 113313144, 113338718.
Xanthine => Xanthosine 5'-phosphate. Xanthosine 5'-phosphate + Diphosphate <=> Xanthine + 5-Phospho-alpha-D-ribose 1-diphosphate (R02142, EC 2.4.2.8). Catalysed by hypoxanthine phosphoribosyltransferase: 113347436, 113357242.
Xanthosine 5'-phosphate => Xanthosine. Xanthosine 5'-phosphate + H2O <=> Xanthosine + Orthophosphate (R02719, EC 3.1.3.5). Catalysed by 5'-nucleotidase: 113320210; 5'/3'-nucleotidase: 113295615, 113318309, 113333299.
Allantoate => (S)-Ureidoglycine. Allantoate + H2O <=> (S)-Ureidoglycine + Ammonia + CO2 (R02423, EC 3.5.3.9). Catalysed by allantoate deiminase: 113287306, 113295159.
(S)-Ureidoglycine => (S)-Ureidoglycolate. (S)-Ureidoglycine + H2O <=> (S)-Ureidoglycolate + Ammonia (R05554, EC 3.5.3.26). Catalysed by (S)-ureidoglycine aminohydrolase: 113321920, 113329962, 113330063, 113345874.
(S)-Ureidoglycolate <=> Ammonia + CO2 + Glyoxylate. (S)-Ureidoglycolate + H2O <=> Glyoxylate + 2 Ammonia + CO2 (R00469, EC 3.5.1.116). Catalysed by ureidoglycolate amidohydrolase: 113349981.
Urea => HCO3- + Ammonia. Urea + 2 H2O <=> HCO3- + 2 Ammonia (R13420, EC 3.5.1.5). Catalysed by urease: 113298135, 113302795.
ADP => AMP. ADP + H2O <=> AMP + Orthophosphate (R00122, EC 3.6.1.5). Catalysed by apyrase: 113272711, 113281677, 113320151; apyrase: 113289759, 113330582, 113357165.
ATP => ADP. ATP + H2O <=> ADP + Orthophosphate (R00086, EC 3.6.1.15, 3.6.1.5). Catalysed by apyrase: 113272711, 113281677, 113320151; nucleoside-triphosphatase: 113289613, 113298798; apyrase: 113289759, 113330582, 113357165.
ATP => AMP. ATP + H2O <=> AMP + Diphosphate (R00087, EC 3.6.1.9). Catalysed by ectonucleotide pyrophosphatase/phosphodiesterase family member 1/3: 113295221.
Guanine => GMP. GMP + Diphosphate <=> Guanine + 5-Phospho-alpha-D-ribose 1-diphosphate (R01229, EC 2.4.2.8). Catalysed by hypoxanthine phosphoribosyltransferase: 113347436, 113357242.
Guanosine => Xanthosine. Guanosine + H2O <=> Xanthosine + Ammonia (R02145, EC 3.5.4.15). Catalysed by guanosine deaminase: 113334882, 113358026.
GDP => GMP. GDP + H2O <=> GMP + Orthophosphate (R00328, EC 3.6.1.5). Catalysed by apyrase: 113272711, 113281677, 113320151; apyrase: 113289759, 113330582, 113357165.
dGTP => dGMP. dGTP + H2O <=> dGMP + Diphosphate (R01855, EC 3.6.1.-). Catalysed by XTP/dITP diphosphohydrolase: 113276227, 113302834.
dGMP <=> Deoxyguanosine. dGMP + H2O <=> Deoxyguanosine + Orthophosphate (R01968, EC 3.1.3.5, 3.1.3.89). Catalysed by 5'-nucleotidase: 113320210; 5'/3'-nucleotidase: 113295615, 113318309, 113333299; 5'-deoxynucleotidase: 113277784, 113298470, 113302971, 113355977.
dGMP <=> dGDP. ATP + dGMP <=> ADP + dGDP (R02090, EC 2.7.4.8). Catalysed by guanylate kinase: 113314416, 113320307, 113323399, 113340306.
N6-Succino-2-amino-2'-deoxyadenylate => dZMP. N6-Succino-2-amino-2'-deoxyadenylate <=> dZMP + Fumarate (R12851, EC 4.3.2.2). Catalysed by adenylosuccinate lyase: 113281584, 113310128, 113323659.
dZMP => dZDP. dZMP + ATP <=> dZDP + ADP (R12852, EC 2.7.4.8). Catalysed by guanylate kinase: 113314416, 113320307, 113323399, 113340306.
dZDP => dZTP. dZDP + ATP <=> dZTP + ADP (R12853, EC 2.7.4.6). Catalysed by nucleoside-diphosphate kinase: 113276495, 113281551, 113296590, 113297275, 113299212, 113302576, 113313755, 113314362, 113326226, 113335377, 113353876, 113358472.
GTP => GDP. GTP + H2O <=> GDP + Orthophosphate (R00335, EC 3.6.1.5). Catalysed by apyrase: 113272711, 113281677, 113320151; apyrase: 113289759, 113330582, 113357165.
GTP => GMP. GTP + H2O <=> GMP + Diphosphate (R00426, EC 3.6.1.9). Catalysed by ectonucleotide pyrophosphatase/phosphodiesterase family member 1/3: 113295221.
GTP => Guanosine 3'-diphosphate 5'-triphosphate. ATP + GTP <=> AMP + Guanosine 3'-diphosphate 5'-triphosphate (R00429, EC 2.7.6.5). Catalysed by GTP pyrophosphokinase: 113317736, 113325970, 113333155, 113339324, 113348874.
Guanosine 3'-diphosphate 5'-triphosphate <=> Guanosine 3',5'-bis(diphosphate). Guanosine 3'-diphosphate 5'-triphosphate + H2O <=> Guanosine 3',5'-bis(diphosphate) + Orthophosphate (R03409, EC 3.6.1.11). Catalysed by exopolyphosphatase: 113285743, 113285902.
GTP => 3',5'-Cyclic GMP. GTP <=> 3',5'-Cyclic GMP + Diphosphate (R00434, EC 4.6.1.2). Catalysed by phytosulfokine receptor 1: 113298275, 113303248; leucine-rich repeat receptor-like protein kinase PEPR: 113297762.
P1,P3-Bis(5'-adenosyl) triphosphate => ADP. P1,P3-Bis(5'-adenosyl) triphosphate + H2O <=> ADP + AMP (R00187, EC 3.6.1.29). Catalysed by bis(5'-adenosyl)-triphosphatase: 113313523, 113314180, 113323815.
ITP => IDP. ITP + H2O <=> IDP + Orthophosphate (R00719, EC 3.6.1.5). Catalysed by apyrase: 113272711, 113281677, 113320151; apyrase: 113289759, 113330582, 113357165.
IDP <=> ITP. ATP + IDP <=> ADP + ITP (R00722, EC 2.7.4.6). Catalysed by nucleoside-diphosphate kinase: 113276495, 113281551, 113296590, 113297275, 113299212, 113302576, 113313755, 113314362, 113326226, 113335377, 113353876, 113358472.
ITP => IMP. ITP + H2O <=> IMP + Diphosphate (R00720, EC 3.6.1.66). Catalysed by XTP/dITP diphosphohydrolase: 113276227, 113302834.
IDP => IMP. IDP + H2O <=> IMP + Orthophosphate (R00961, EC 3.6.1.5). Catalysed by apyrase: 113272711, 113281677, 113320151; apyrase: 113289759, 113330582, 113357165.
ADP-ribose => D-Ribose 5-phosphate. ADP-ribose + H2O <=> AMP + D-Ribose 5-phosphate (R01054, EC 3.6.1.13, 3.6.1.53). Catalysed by manganese-dependent ADP-ribose/CDP-alcohol diphosphatase: 113341967; ADP-ribose/FAD diphosphatase: 113310051, 113320838; ADP-ribose/NAD+ diphosphatase: 113288180, 113298536, 113302071, 113311066.
ADP-ribose => alpha-D-Ribose 1-phosphate. ADP-ribose + H2O <=> alpha-D-Ribose 1-phosphate + AMP (R01885, EC 3.6.1.21). Catalysed by ADP-sugar diphosphatase: 113274972, 113274974, 113304531.
alpha-D-Ribose 1-phosphate <=> D-Ribose 5-phosphate (R01057, EC 5.4.2.2). Catalysed by phosphoglucomutase: 113275010, 113275578, 113282039, 113304587.
XTP => Xanthosine 5'-phosphate. XTP + H2O <=> Xanthosine 5'-phosphate + Diphosphate (R02720, EC 3.6.1.66). Catalysed by XTP/dITP diphosphohydrolase: 113276227, 113302834.
dIDP <=> dITP. ATP + dIDP <=> ADP + dITP (R03530, EC 2.7.4.6). Catalysed by nucleoside-diphosphate kinase: 113276495, 113281551, 113296590, 113297275, 113299212, 113302576, 113313755, 113314362, 113326226, 113335377, 113353876, 113358472.
dITP => 2'-Deoxyinosine 5'-phosphate. dITP + H2O <=> 2'-Deoxyinosine 5'-phosphate + Diphosphate (R03531, EC 3.6.1.66). Catalysed by XTP/dITP diphosphohydrolase: 113276227, 113302834.
3'-AMP => Adenosine. 3'-AMP + H2O <=> Adenosine + Orthophosphate (R01562, EC 3.1.3.6). Catalysed by 5'/3'-nucleotidase: 113295615, 113318309, 113333299.
Guanosine 3'-phosphate => Guanosine. Guanosine 3'-phosphate + H2O <=> Guanosine + Orthophosphate (R02148, EC 3.1.3.6). Catalysed by 5'/3'-nucleotidase: 113295615, 113318309, 113333299.
Sulfate => Adenylyl sulfate. ATP + Sulfate <=> Diphosphate + Adenylyl sulfate (R00529, EC 2.7.7.4). Catalysed by 3'-phosphoadenosine 5'-phosphosulfate synthase: 113288840, 113290015, 113342454, 113347179.
Adenylyl sulfate => 3'-Phosphoadenylyl sulfate. ATP + Adenylyl sulfate <=> ADP + 3'-Phosphoadenylyl sulfate (R00509, EC 2.7.1.25). Catalysed by adenylylsulfate kinase: 113283496, 113313540, 113323361, 113356681; 3'-phosphoadenosine 5'-phosphosulfate synthase: 113288840, 113290015, 113342454, 113347179.

Compounds on the reference map, across all species
ATP; ADP; CO2; Ammonia; AMP; GDP; Glycine; DNA; GTP; RNA; Glyoxylate; 3'-Phosphoadenylyl sulfate; Adenosine 3',5'-bisphosphate; Sulfate; L-Glutamine; ITP; Urea; IDP; D-Ribose 5-phosphate; 5-Phospho-alpha-D-ribose 1-diphosphate; IMP; dATP; GMP; Adenine; Carbamoyl phosphate; dADP; Oxalate; Adenosine; Adenylyl sulfate; Guanine; Hypoxanthine; dGTP; HCO3-; Inosine; ADP-ribose; Deoxyguanosine; dAMP; dGDP; dGMP; Urate; Xanthine; Guanosine; Allantoate; Deoxyadenosine; 3',5'-Cyclic AMP; (S)-Ureidoglycolate; alpha-D-Ribose 1-phosphate; Xanthosine 5'-phosphate; XTP; Oxalureate; 3',5'-Cyclic GMP; Guanosine 3',5'-bis(diphosphate); P1,P4-Bis(5'-adenosyl)tetraphosphate; P1,P4-Bis(5'-guanosyl) tetraphosphate; dIDP; dITP; 3'-AMP; Oxamate; Xanthosine; (S)-Ureidoglycine; (R)(-)-Allantoin; (S)-Allantoin; 2',3'-Cyclic AMP; N-Formiminoglycine; 5-Phosphoribosylamine; Aminoimidazole ribotide; Adenosine tetraphosphate; Inosine 5'-tetraphosphate; N6-(1,2-Dicarboxyethyl)-AMP; 5'-Phosphoribosylglycinamide; 5-Amino-4-imidazolecarboxyamide; 5'-Phosphoribosyl-N-formylglycinamide; P1,P4-Bis(5'-xanthosyl) tetraphosphate; Guanosine 3'-diphosphate 5'-triphosphate; 2-(Formamido)-N1-(5'-phosphoribosyl)acetamidine; 1-(5'-Phosphoribosyl)-5-amino-4-imidazolecarboxamide; 1-(5'-Phosphoribosyl)-5-formamido-4-imidazolecarboxamide; 1-(5-Phospho-D-ribosyl)-5-amino-4-imidazolecarboxylate; 1-(5'-Phosphoribosyl)-5-amino-4-(N-succinocarboxamide)-imidazole; 5-Aminoimidazole; Deoxyinosine; Urate-3-ribonucleoside; 5-Ureido-4-imidazole carboxylate; 5-Amino-4-imidazole carboxylate; Acetyl adenylate; Guanosine 3'-phosphate; 2',3'-Cyclic GMP; Imidazolone; 2'-Deoxyinosine 5'-phosphate; P1,P3-Bis(5'-adenosyl) triphosphate; 5'-Benzoylphosphoadenosine; 5'-Butyrylphosphoinosine; 5-Hydroxyisourate; 5-Hydroxy-2-oxo-4-ureido-2,5-dihydro-1H-imidazole-5-carboxylate; 5-Carboxyamino-1-(5-phospho-D-ribosyl)imidazole; N6-Succino-2-amino-2'-deoxyadenylate; dZMP; dZDP; dZTP; 8-Hydroxyadenine; 2,8-Dihydroxyadenine

Modules complete in this genome
De novo purine biosynthesis, PRPP + glutamine => IMP (M00048)
Adenine ribonucleotide biosynthesis, IMP => ADP,ATP (M00049)
Guanine ribonucleotide biosynthesis, IMP => GDP,GTP (M00050)
Deoxyribonucleotide biosynthesis, ADP/GDP/CDP/UDP => dATP/dGTP/dCTP/dUTP (M00053)
PRPP biosynthesis, ribose-5P => PRPP (M00005)

Related pathways
Pentose phosphate pathway; Arginine biosynthesis; Alanine, aspartate and glutamate metabolism; Glycine, serine and threonine metabolism; Histidine metabolism; Glyoxylate and dicarboxylate metabolism; Thiamine metabolism; Riboflavin metabolism; Folate biosynthesis
